A pathway in Pan troglodytes.

Interactions:
- Nicotine binds (CHRNA4, CHRNB2, CHRNA6, CHRNA3)
- Nicotine binds (CHRNA4, CHRNA5, CHRNB2)
- Nicotine binds (CHRNA4, CHRNB2)
- Ca²⁺ is linked to Ca²⁺ (catalysed by (CHRNA4, CHRNB2, CHRNA6, CHRNA3), (CHRNA4, CHRNA5, CHRNB2))
- Ca²⁺ -> Depolarization (dashed line)
- Depolarization -> SNARE Complex
- K⁺ is linked to K⁺ (catalysed by (CHRNA4, CHRNB2))
- Na⁺ is linked to Na⁺ (catalysed by (CHRNA4, CHRNB2))
- Na⁺ -> Depolarization (dashed line)
- K⁺ -> Depolarization (dashed line)
- K⁺ is linked to K⁺ (catalysed by (KCNK9 {P at Ser373}, KCNK3))
- PPP1R1B -> PPP1R1B {P at Thr34} (catalysed by PRKACA)
- PPP1R1B -> PPP1R1B {P at Thr75} (catalysed by CDK5)
- PPP1R1B {P at Thr34} -| PPP1CA
- PPP1CA -| SNARE Complex
- PPP1R1B {P at Thr75} -| PRKACA
- PRKACA -> (KCNK9 {P at Ser373}, KCNK3)
- ATP -> cAMP (catalysed by ADCY2)
- cAMP -> PRKACA
- Tyrosine -> DOPA (catalysed by TH)
- DOPA -> Dopamine (catalysed by DDC)
- Dopamine is linked to Dopamine (catalysed by SLC18A2; PMID 12827358)
- Dopamine is linked to Dopamine (catalysed by SNARE Complex)
- Dopamine binds (DRD2, DRD4, DRD3)
- (DRD2, DRD4, DRD3) -> (GNG2, GNB1)
- (DRD2, DRD4, DRD3) -> GNAI1
- (DRD2, DRD4, DRD3) -> (DRD2, DRD4, DRD3, Dopamine)
- (GNG2, GNB1) -> (GNAI1, GNB1, GNG2)
- GNAI1 -| ADCY2
- GNAI1 -> GNAI1

Genes and proteins (21): CHRNA4, GNAI1, TH, PRKACA, DRD2, CDK5, DRD4, PPP1R1B, DRD3, ADCY2, DDC, CHRNA5, CHRNB2, GNB1, KCNK9, SLC18A2, CHRNA6, PPP1CA, GNG2, KCNK3, CHRNA3

Metabolites: Na⁺, Dopamine, Tyrosine, ATP, Ca²⁺, K⁺, DOPA, Nicotine, cAMP

Pathway name: Nicotine effect on dopaminergic neurons
Pan troglodytes pathway, WikiPathways WP1602
This pathway was inferred from Homo sapiens pathway WP1602.gpml (WP1602_r140459) with a 97.0% conversion rate.
Classified as: nicotine drug pathway; dopaminergic neuron

Nicotine is an alkaloid found in tobacco plants. It is a substance that acts as a stimulant in humans and is one of the main factors responsible for tobacco dependence. When nicotine enters the body, it is distributed quickly through the bloodstream, and it can cross the blood-brain barrier to enter the central nervous system (CNS). It binds to two main types of nicotinic acetylcholine receptors: the ganglion type and the CNS type.

In dopaminergic neurons in the CNS, nicotine binds to the CNS-type nicotinic acetylcholine receptors. The main type of CNS receptor is composed of alpha 4 beta 2 (CHRNA4, CHRNB2) subunits. It has been shown that alpha 6, alpha 5, and beta 3 can also be in the receptor complex to modulate binding sensitivity. By binding to the receptor, nicotine causes cell depolarization and release of dopamine from the cell through the SNARE complex. Dopamine then binds to dopamine receptors (DRD2, DRD3, DRD4) on dopaminergic terminals and activates Gi alpha (GNAI1), initiating a feedback loop to inhibit dopamine release. One of the key players mediating dopamine signaling is PPP1R1B (also called DARPP-32, dopamine and cyclic AMP-regulated phospho-protein). PPP1R1B is a bifunctional signal transduction molecule which, by distinct mechanisms, inhibits either a serine/threonine kinase (PPKACA or PKA) or a serine/threonine phosphatase (PPP1CA or protein phosphatase 1). When PPP1R1B is phosphorylated by PPKACA at threonine 34, it is an inhibitor of protein phosphatase 1 (PPP1CA), which inhibits dopamine secretion through the SNARE complex. When PPP1R1B is phosphorylated by CDK5 at threonine 75, it is converted to an inhibitor of PPKACA. Binding of dopamine to D2-like dopamine receptors leads to inhibition of adenylate cyclase (ADCY2) via G-protein GNAI1, and decreases PKA-stimulated phosphorylation of DARPP-32 at Thr34. This, in turn, relieves the inhibition of protein phosphatase 1 (PPP1CA), and inhibits further dopamine release.

Sources: Nicotine Pathway in Dopaminergic Neurons (PharmGKB), Nicotine (Wikipedia).

Protein phosphorylation sites were added based on information from PhosphoSitePlus (R), www.phosphosite.org.

Proteins on this pathway have targeted assays available via the CPTAC Assay Portal.

Diagram labels: Synaptic vesicle; Dopaminergic neuron
Literature for components:
- Na⁺: PMID 7888
References:
- Cartier EA et al. (2010) A biochemical and functional protein complex involving dopamine synthesis and transport into synaptic vesicles. J Biol Chem. PMID 19903816
- Stefan M et al. (1999) mine wikipathways.org. PMID 700
- Eiden LE et al. (2004) The vesicular amine transporter family (SLC18): amine/proton antiporters required for vesicular accumulation and regulated exocytotic secretion of monoamines and acetylcholine. Pflugers Arch. PMID 12827358
- Kaltenbach M (1975) [Conservative therapy of coronary heart disease]. Verh Dtsch Ges Kreislaufforsch. PMID 7888
- Klein TE et al. (2001) Integrating genotype and phenotype information: an overview of the PharmGKB project. Pharmacogenetics Research Network and Knowledge Base. Pharmacogenomics J. PMID 11908751